Biosynthesis of various plant secondary metabolites - Asticcacaulis excentricus
KEGG pathway aex00999
Organism: Asticcacaulis excentricus (Prokaryotes > Bacteria > Alphaproteobacteria > Asticcacaulis)
The steps and any description are KEGG's general ones. This genome's genes are matched to them by orthology.
Class: Metabolism > Biosynthesis of other secondary metabolites

Reactions
* L-Methionine => S-Adenosyl-L-methionine. Orthophosphate + Diphosphate + S-Adenosyl-L-methionine <=> ATP + L-Methionine + H2O (R00177, EC 2.5.1.6). Catalysed by S-adenosylmethionine synthetase: Astex_0172.
* cis-beta-D-Glucosyl-2-hydroxycinnamate => cis-2-Hydroxycinnamate. cis-beta-D-Glucosyl-2-hydroxycinnamate + H2O <=> cis-2-Hydroxycinnamate + D-Glucose (R04998, EC 3.2.1.21). Catalysed by beta-glucosidase: Astex_1219, Astex_1373, Astex_1600, Astex_1640, Astex_1947, Astex_2467, Astex_2724, Astex_3224, Astex_3315, Astex_3402, Astex_3404.
* 3-Dehydroshikimate => 3,5-Dehydroshikimate. 3-Dehydroshikimate + NADP+ <=> 3,5-Dehydroshikimate + NADPH + H+ (R12885, EC 1.1.1.25). Catalysed by shikimate dehydrogenase: Astex_0150.
